Malonyl-CoA biosynthesis in Naja naja

Class: Lipid metabolism. Proteins placed by automatic annotation (unreviewed entries).

Other members. Genes: ENSNNAG00000014014.1 (A0A8C6Y7G9), ACACB (A0A8C6Y901)
